Organism: Cucumis sativus
Source: MapMan bin assignment (MapMan store resource 536)

Glycerol-3-phosphate acyltransferase (2):
csav3_6g038110, csav3_7g030150

MapMan bin: Lipid metabolism > glycerolipid metabolism > phosphatidate biosynthesis > mitochondrial lysophosphatidate biosynthesis
Identifier: 5.2.1.3
Parent bin: Lipid metabolism > glycerolipid metabolism > phosphatidate biosynthesis
Child terms with annotated genes: Lipid metabolism > glycerolipid metabolism > phosphatidate biosynthesis > mitochondrial lysophosphatidate biosynthesis > glycerol-3-phosphate acyltransferase (GPAT1-3) (2)
